A KEGG organism pathway
Organism: Aquirhabdus parva (Prokaryotes > Bacteria > other Gammaproteobacteria > Aquirhabdus)
The steps and any description are KEGG's general ones. This genome's genes are matched to them by orthology.

Reaction sequence 1
1. UDP => dUDP. dUDP + Thioredoxin disulfide + H2O <=> Thioredoxin + UDP (R02018, EC 1.17.4.1). Catalysed by ribonucleoside-diphosphate reductase alpha chain: HYN46_14785; ribonucleoside-diphosphate reductase beta chain: HYN46_14795.
2. dUDP <=> dUTP. ATP + dUDP <=> ADP + dUTP (R02331, EC 2.7.4.6). Catalysed by nucleoside-diphosphate kinase: HYN46_09375.
3. dUTP => dUMP. dUTP + H2O <=> dUMP + Diphosphate (R02100, EC 3.6.1.23). Catalysed by dUTP diphosphatase: HYN46_10310.
4. dUMP => dTMP. dUMP + 5,10-Methylenetetrahydrofolate <=> Dihydrofolate + dTMP (R02101, EC 2.1.1.45). Catalysed by thymidylate synthase: HYN46_00670.
5. dTMP => dTDP. ATP + dTMP <=> ADP + dTDP (R02094, EC 2.7.4.9). Catalysed by dTMP kinase: HYN46_09230.
6. dTDP <=> dTTP. ATP + dTDP <=> ADP + dTTP (R02093, EC 2.7.4.6). Catalysed by nucleoside-diphosphate kinase: HYN46_09375.

Reaction sequence 2
1. UMP <=> UDP. ATP + UMP <=> ADP + UDP (R00158, EC 2.7.4.22). Catalysed by uridylate kinase: HYN46_08895.
2. UDP <=> UTP. ATP + UDP <=> ADP + UTP (R00156, EC 2.7.4.6). Catalysed by nucleoside-diphosphate kinase: HYN46_09375.
3. UTP => CTP. ATP + UTP + Ammonia <=> ADP + Orthophosphate + CTP (R00571, EC 6.3.4.2). Catalysed by CTP synthase: HYN46_04530. Alternatively: ATP + UTP + L-Glutamine + H2O <=> ADP + Orthophosphate + CTP + L-Glutamate (R00573, EC 6.3.4.2). Catalysed by CTP synthase: HYN46_04530.
4. CTP <=> CDP. ATP + CDP <=> ADP + CTP (R00570, EC 2.7.4.6). Catalysed by nucleoside-diphosphate kinase: HYN46_09375.

Reaction sequence 3
1. ADP => dADP. dADP + Thioredoxin disulfide + H2O <=> Thioredoxin + ADP (R02017, EC 1.17.4.1). Catalysed by ribonucleoside-diphosphate reductase alpha chain: HYN46_14785; ribonucleoside-diphosphate reductase beta chain: HYN46_14795.
2. dADP => dATP. ATP + dADP <=> ADP + dATP (R01137, EC 2.7.4.6). Catalysed by nucleoside-diphosphate kinase: HYN46_09375.
3. New starting compound: GDP => dGDP. dGDP + Thioredoxin disulfide + H2O <=> GDP + Thioredoxin (R02019, EC 1.17.4.1). Catalysed by ribonucleoside-diphosphate reductase alpha chain: HYN46_14785; ribonucleoside-diphosphate reductase beta chain: HYN46_14795.
4. dGDP => dGTP. ATP + dGDP <=> ADP + dGTP (R01857, EC 2.7.4.6). Catalysed by nucleoside-diphosphate kinase: HYN46_09375.
5. New starting compound: CDP => dCDP. dCDP + Thioredoxin disulfide + H2O <=> Thioredoxin + CDP (R02024, EC 1.17.4.1). Catalysed by ribonucleoside-diphosphate reductase alpha chain: HYN46_14785; ribonucleoside-diphosphate reductase beta chain: HYN46_14795.
6. dCDP <=> dCTP. ATP + dCDP <=> ADP + dCTP (R02326, EC 2.7.4.6). Catalysed by nucleoside-diphosphate kinase: HYN46_09375.
7. New starting compound: UDP => dUDP. Reaction R02018 (HYN46_14785, HYN46_14795), as in step 1 of reaction sequence 1.
8. dUDP <=> dUTP. Reaction R02331 (HYN46_09375), as in step 2 of reaction sequence 1.

Reaction sequence 4
1. L-Glutamine => Carbamoyl phosphate. 2 ATP + L-Glutamine + HCO3- + H2O <=> 2 ADP + Orthophosphate + L-Glutamate + Carbamoyl phosphate (R00575, EC 6.3.5.5). Catalysed by carbamoyl-phosphate synthase large subunit: HYN46_10245; carbamoyl-phosphate synthase small subunit: HYN46_10240.
2. Carbamoyl phosphate => N-Carbamoyl-L-aspartate. Carbamoyl phosphate + L-Aspartate <=> Orthophosphate + N-Carbamoyl-L-aspartate (R01397, EC 2.1.3.2). Catalysed by aspartate carbamoyltransferase catalytic subunit: HYN46_09040.
3. N-Carbamoyl-L-aspartate <=> (S)-Dihydroorotate. (S)-Dihydroorotate + H2O <=> N-Carbamoyl-L-aspartate (R01993, EC 3.5.2.3). Catalysed by dihydroorotase: HYN46_09035, HYN46_09875.
4. (S)-Dihydroorotate <=> Orotate. (S)-Dihydroorotate + Quinone <=> Orotate + Hydroquinone (R01868, EC 1.3.5.2). Catalysed by dihydroorotate dehydrogenase: HYN46_05190.
5. Orotate + 5-Phospho-alpha-D-ribose 1-diphosphate <=> Orotidine 5'-phosphate. Orotidine 5'-phosphate + Diphosphate <=> Orotate + 5-Phospho-alpha-D-ribose 1-diphosphate (R01870, EC 2.4.2.10). Catalysed by orotate phosphoribosyltransferase: HYN46_00995.
6. Orotidine 5'-phosphate => UMP. Orotidine 5'-phosphate <=> UMP + CO2 (R00965, EC 4.1.1.23). Catalysed by orotidine-5'-phosphate decarboxylase: HYN46_05635.

Further reactions
- Uracil => (Z)-3-Ureidoacrylate peracid. Uracil + Reduced FMN + Oxygen <=> (Z)-3-Ureidoacrylate peracid + FMN (R09936, EC 1.14.99.46). Catalysed by flavin reductase: HYN46_14660.
- Uracil => UMP. UMP + Diphosphate <=> Uracil + 5-Phospho-alpha-D-ribose 1-diphosphate (R00966, EC 2.4.2.9). Catalysed by uracil phosphoribosyltransferase: HYN46_07945.
- UMP => Uridine. UMP + H2O <=> Uridine + Orthophosphate (R00963, EC 3.1.3.5). Catalysed by 5'/3'-nucleotidase: surE (HYN46_04670).
- Uridine <=> Uracil. Uridine + Orthophosphate <=> Uracil + alpha-D-Ribose 1-phosphate (R01876, EC 2.4.2.2). Catalysed by purine/pyrimidine-nucleoside phosphorylase: HYN46_00140.
- dUMP => dUDP. ATP + dUMP <=> ADP + dUDP (R02098, EC 2.7.4.9). Catalysed by dTMP kinase: HYN46_09230.
- dUMP => Deoxyuridine. dUMP + H2O <=> Deoxyuridine + Orthophosphate (R02102, EC 3.1.3.5). Catalysed by 5'/3'-nucleotidase: surE.
- dTMP => Thymidine. dTMP + H2O <=> Thymidine + Orthophosphate (R01569, EC 3.1.3.5). Catalysed by 5'/3'-nucleotidase: surE.
- Thymidine <=> Thymine + 2-Deoxy-D-ribose 1-phosphate. Thymidine + Orthophosphate <=> Thymine + 2-Deoxy-D-ribose 1-phosphate (R01570, EC 2.4.2.2). Catalysed by purine/pyrimidine-nucleoside phosphorylase: HYN46_00140.
- dTTP => dTMP. dTTP + H2O <=> dTMP + Diphosphate (R11323, EC 3.6.1.9, 3.6.1.-). Catalysed by nucleoside triphosphate diphosphatase: HYN46_12055; nucleoside triphosphate pyrophosphatase: HYN46_09690.
- UTP => UMP. UTP + H2O <=> UMP + Diphosphate (R00662, EC 3.6.1.9, 3.6.1.-). Catalysed by nucleoside triphosphate diphosphatase: HYN46_12055; nucleoside triphosphate pyrophosphatase: HYN46_09690; UTP pyrophosphatase: HYN46_09400.
- CTP => CMP. CTP + H2O <=> CMP + Diphosphate (R00515, EC 3.6.1.9, 3.6.1.-). Catalysed by nucleoside triphosphate diphosphatase: HYN46_12055; nucleoside triphosphate pyrophosphatase: HYN46_09690.
- Cytosine => Uracil. Cytosine + H2O <=> Uracil + Ammonia (R00974, EC 3.5.4.1). Catalysed by cytosine/creatinine deaminase: HYN46_06820.
- Cytosine <=> Cytidine. Cytidine + Orthophosphate <=> Cytosine + alpha-D-Ribose 1-phosphate (R02296, EC 2.4.2.2). Catalysed by purine/pyrimidine-nucleoside phosphorylase: HYN46_00140.
- CMP => Cytidine. CMP + H2O <=> Cytidine + Orthophosphate (R00511, EC 3.1.3.5). Catalysed by 5'/3'-nucleotidase: surE.
- CMP <=> CDP. ATP + CMP <=> ADP + CDP (R00512, EC 2.7.4.25). Catalysed by CMP/dCMP kinase: HYN46_05615.
- dCMP => Deoxycytidine. dCMP + H2O <=> Deoxycytidine + Orthophosphate (R01664, EC 3.1.3.5). Catalysed by 5'/3'-nucleotidase: surE.
- dCMP <=> dCDP. ATP + dCMP <=> ADP + dCDP (R01665, EC 2.7.4.25). Catalysed by CMP/dCMP kinase: HYN46_05615.
- 2'-Deoxy-5-hydroxymethylcytidine-5'-diphosphate => 2'-Deoxy-5-hydroxymethylcytidine-5'-triphosphate. 2'-Deoxy-5-hydroxymethylcytidine-5'-diphosphate + ATP <=> 2'-Deoxy-5-hydroxymethylcytidine-5'-triphosphate + ADP (R00139, EC 2.7.4.6). Catalysed by nucleoside-diphosphate kinase: HYN46_09375.
- dCTP => dUTP. dCTP + H2O <=> dUTP + Ammonia (R02325, EC 3.5.4.13). Catalysed by dCTP deaminase: HYN46_02560.
- 5-Methylcytosine => Thymine. 5-Methylcytosine + H2O <=> Thymine + Ammonia (R01411, EC 3.5.4.1). Catalysed by cytosine/creatinine deaminase: HYN46_06820.
- 2',3'-Cyclic UMP => 3'-UMP. 2',3'-Cyclic UMP + H2O <=> 3'-UMP (R03538, EC 3.1.4.16). Catalysed by 2',3'-cyclic-nucleotide 2'-phosphodiesterase / 3'-nucleotidase: HYN46_09730, HYN46_02855.
- 3'-UMP => Uridine. 3'-UMP + H2O <=> Uridine + Orthophosphate (R01877, EC 3.1.3.6). Catalysed by 2',3'-cyclic-nucleotide 2'-phosphodiesterase / 3'-nucleotidase: HYN46_09730, HYN46_02855; 5'/3'-nucleotidase: surE.
- 2',3'-Cyclic CMP => 3'-CMP. 2',3'-Cyclic CMP + H2O <=> 3'-CMP (R03929, EC 3.1.4.16). Catalysed by 2',3'-cyclic-nucleotide 2'-phosphodiesterase / 3'-nucleotidase: HYN46_09730, HYN46_02855.
- 3'-CMP => Cytidine. 3'-CMP + H2O <=> Cytidine + Orthophosphate (R02370, EC 3.1.3.6). Catalysed by 2',3'-cyclic-nucleotide 2'-phosphodiesterase / 3'-nucleotidase: HYN46_09730, HYN46_02855; 5'/3'-nucleotidase: surE.

The pathway described above: Pyrimidine metabolism - Aquirhabdus parva
KEGG pathway mbah00240
Class: Metabolism > Nucleotide metabolism

Modules complete in this genome
- Pyrimidine ribonucleotide biosynthesis, UMP => UDP/UTP,CDP/CTP (M00052)
- Deoxyribonucleotide biosynthesis, ADP/GDP/CDP/UDP => dATP/dGTP/dCTP/dUTP (M00053)
- Pyrimidine deoxyribonucleotide biosynthesis, UDP => dTTP (M00938)
